# Two-component system - Stakelama tenebrarum
KEGG pathway spzr02020
Organism: Stakelama tenebrarum (Prokaryotes > Bacteria > Alphaproteobacteria > Stakelama)
Projected from a reference pathway through KEGG orthologs, so not all of it need apply to this organism.
Class: Environmental Information Processing > Signal transduction

Two-component signal transduction systems enable bacteria to sense, respond, and adapt to changes in their environment or in their intracellular state. Each two-component system consists of a sensor protein-histidine kinase (HK) and a response regulator (RR). In the prototypical two-component pathway, the sensor HK phosphorylates its own conserved His residue in response to a signal(s) in the environment. Subsequently, the phosphoryl group of HK is transferred onto a specific Asp residue on the RR. The activated RR can then effect changes in cellular physiology, often by regulating gene expression. Two-component pathways thus often enable cells to sense and respond to stimuli by inducing changes in transcription.

Interactions and regulation (reference wiring, genes placed by orthology):
* Orthophosphate is linked to G5C33_06570 [phoR] (relation type not given).
* G5C33_06570 [phoR] activates phoB by phosphorylation.
* G5C33_06215 [glnD] activates G5C33_15730 [glnB].
* G5C33_15730 [glnB] activates G5C33_11295 [glnL].
* G5C33_11295 [glnL] activates ntrC by phosphorylation.
* ntrC induces expression of glnA.
* Nitrogen is linked to G5C33_11295 [glnL] and G5C33_11285 [ntrY] (relation type not given).
* G5C33_11285 [ntrY] activates G5C33_11280 [ntrX] by phosphorylation.
* G5C33_12805 [chvG] activates G5C33_12800 [chvI] by phosphorylation.
* The complex of G5C33_07880 [cheA]/G5C33_10960 [cheA] + G5C33_02665 [mcp] group (G5C33_02665 [mcp], G5C33_07565 [mcp], G5C33_07740 [mcp], G5C33_12550 [mcp], G5C33_13230 [mcp], G5C33_15455 [mcp], G5C33_17050 [mcp], G5C33_17160 [mcp], G5C33_17240 [mcp], G5C33_18020 [mcp], G5C33_19055 [mcp]) + G5C33_07875 [cheW]/G5C33_10965 [cheW] activates G5C33_07860 [cheY]/G5C33_07885 [cheY]/G5C33_10970 [cheY] and G5C33_07865 [cheB]/G5C33_10975 [cheB] by phosphorylation.
* G5C33_07865 [cheB]/G5C33_10975 [cheB] inhibits G5C33_02665 [mcp] group by demethylation.
* G5C33_07870 [cheR]/G5C33_10980 [cheR] activates G5C33_02665 [mcp] group by methylation.
* G5C33_00405 [divK] indirectly inhibits G5C33_09705 [cckA].
* G5C33_09705 [cckA] activates G5C33_10955 [chpT] by phosphorylation.
* G5C33_10955 [chpT] inhibits G5C33_15835 [cpdR] by phosphorylation.
* G5C33_10955 [chpT] activates G5C33_16905 [ctrA] by phosphorylation.
* Oxygen is linked to G5C33_08730 [fixL] (relation type not given).
* G5C33_08730 [fixL] activates G5C33_07940 [fixJ]/G5C33_08725 [fixJ] by phosphorylation.
* G5C33_02180 [flgM] inhibits G5C33_02200 [fliA].

Genes:
* G5C33_06570: ATPase [K07636; EC 2.7.13.3]
* phoB (G5C33_06540): phosphate regulon transcriptional regulatory protein PhoB [K07657]
* G5C33_00005: alkaline phosphatase D family protein [K01113; EC 3.1.3.1]
* G5C33_06565: phosphate ABC transporter substrate-binding protein [K02040]
* G5C33_17760: Do family serine endopeptidase [K04771; EC 3.4.21.107]
* G5C33_13105: hypothetical protein [K07642; EC 2.7.13.3]
* G5C33_14505: TolC family protein [K07796]
* G5C33_14490: copper-binding protein [K07810]
* G5C33_14500: efflux RND transporter periplasmic adaptor subunit [K07798]
* G5C33_14495: efflux RND transporter permease subunit [K07787]
* G5C33_02210: flagellin [K02406]
* G5C33_07660: flagellin [K02406]
* G5C33_02200: FliA/WhiG family RNA polymerase sigma factor [K02405]
* motA (G5C33_02105): flagellar motor stator protein MotA [K02556]
* G5C33_02165: biopolymer transporter ExbB [K02556]
* motA (G5C33_07895): flagellar motor stator protein MotA [K02556]
* G5C33_07280: heme A synthase [K02259; EC 1.17.99.9]
* dnaA (G5C33_07030): chromosomal replication initiator protein DnaA [K02313]
* mprF (G5C33_15435): bifunctional lysylphosphatidylglycerol flippase/synthetase MprF [K14205; EC 2.3.2.3]
* G5C33_12805: HAMP domain-containing protein [K14980; EC 2.7.13.3]
* G5C33_12800: response regulator transcription factor [K14981]
* G5C33_14110: CoA ester lyase [K01644; EC 4.1.3.34]
* G5C33_04090: molecular chaperone [K07346]
* G5C33_04095: fimbrial biogenesis outer membrane usher protein [K07347]
* G5C33_15300: Flp family type IVb pilin [K02651]
* G5C33_15305: Flp family type IVb pilin [K02651]
* cpaB (G5C33_04655): Flp pilus assembly protein CpaB [K02279]
* G5C33_04650: type II and III secretion system protein family protein [K02280]
* G5C33_04640: pilus assembly protein CpaE [K02282]
* G5C33_05210: CpaF family protein [K02283; EC 7.4.2.8]
* G5C33_04635: type II secretion system F family protein [K12510]
* G5C33_04630: type II secretion system F family protein [K12511]
* G5C33_06215: [protein-PII] uridylyltransferase [K00990; EC 2.7.7.59]
* G5C33_15730: P-II family nitrogen regulator [K04751]
* G5C33_11295: PAS domain-containing protein [K07708; EC 2.7.13.3]
* ntrC (G5C33_11290): nitrogen regulation protein NR(I) [K07712]
* glnA (G5C33_15735): type I glutamate--ammonia ligase [K01915; EC 6.3.1.2]
* G5C33_11285: HAMP domain-containing protein [K13598; EC 2.7.13.3]
* G5C33_11280: sigma-54-dependent Fis family transcriptional regulator [K13599]
* G5C33_07695: sigma-54-dependent Fis family transcriptional regulator [K07713]
* G5C33_05180: acetyl-CoA C-acetyltransferase [K00626; EC 2.3.1.9]
* G5C33_10380: acetyl-CoA C-acyltransferase [K00626; EC 2.3.1.9]
* G5C33_10565: acetyl-CoA C-acetyltransferase [K00626; EC 2.3.1.9]
* G5C33_13615: acetyl-CoA C-acyltransferase [K00626; EC 2.3.1.9]
* rpoN (G5C33_00590): RNA polymerase factor sigma-54 [K03092]
* G5C33_07870: protein-glutamate O-methyltransferase CheR [K00575; EC 2.1.1.80]
* G5C33_10980: protein-glutamate O-methyltransferase CheR [K00575; EC 2.1.1.80]
* G5C33_02665: HAMP domain-containing protein [K03406]
* G5C33_07565: hypothetical protein [K03406]
* G5C33_07740: HAMP domain-containing protein [K03406]
* G5C33_12550: HAMP domain-containing protein [K03406]
* G5C33_13230: hypothetical protein [K03406]
* G5C33_15455: HAMP domain-containing protein [K03406]
* G5C33_17050: chemotaxis protein [K03406]
* G5C33_17160: methyl-accepting chemotaxis protein [K03406]
* G5C33_17240: PAS domain S-box protein [K03406]
* G5C33_18020: chemotaxis protein [K03406]
* G5C33_19055: chemotaxis protein [K03406]
* G5C33_07875: purine-binding chemotaxis protein CheW [K03408]
* G5C33_10965: chemotaxis protein CheW [K03408]
* G5C33_07880: chemotaxis protein CheA [K03407; EC 2.7.13.3]
* G5C33_10960: chemotaxis protein CheA [K03407; EC 2.7.13.3]
* G5C33_07860: response regulator [K03413]
* G5C33_07885: response regulator [K03413]
* G5C33_10970: response regulator [K03413]
* G5C33_07865: chemotaxis response regulator protein-glutamate methylesterase [K03412; EC 3.1.1.61, 3.5.1.44]
* G5C33_10975: response regulator [K03412; EC 3.1.1.61, 3.5.1.44]
* G5C33_00405: response regulator [K11443]
* G5C33_09705: response regulator [K13587; EC 2.7.13.3]
* G5C33_10955: histidine phosphotransferase [K13588]
* G5C33_16905: response regulator transcription factor [K13584]
* G5C33_15835: response regulator [K13589]
* G5C33_08730: PAS domain S-box protein [K14986; EC 2.7.13.3]
* G5C33_07940: response regulator [K14987]
* G5C33_08725: response regulator transcription factor [K14987]
* G5C33_02215: AAA domain-containing protein [K10943]
* G5C33_05965: Crp/Fnr family transcriptional regulator [K10914]
* G5C33_16495: Crp/Fnr family transcriptional regulator [K10914]
* G5C33_17095: glutaminase [K01425; EC 3.5.1.2]
* petA (G5C33_04540): ubiquinol-cytochrome c reductase iron-sulfur subunit [K00411; EC 7.1.1.8]
* G5C33_04545: cytochrome b/b6 [K00412]
* G5C33_04550: cytochrome c1 [K00413]
* G5C33_00645: cytochrome c family protein [K08738]
* G5C33_05830: c-type cytochrome [K08738]
* ccoN (G5C33_18225): cytochrome-c oxidase, cbb3-type subunit I [K00404; EC 7.1.1.9]
* ccoO (G5C33_18230): cytochrome-c oxidase, cbb3-type subunit II [K00405]
* G5C33_18235: cbb3-type cytochrome c oxidase subunit 3 [K00407]
* ccoP (G5C33_18240): cytochrome-c oxidase, cbb3-type subunit III [K00406]
* G5C33_06105: cytochrome bd-I ubiquinol oxidase subunit CydA [K00425; EC 7.1.1.7]
* cydB (G5C33_06100): cytochrome d ubiquinol oxidase subunit II [K00426; EC 7.1.1.7]
* cydX (G5C33_06095): cytochrome bd-I oxidase subunit CydX [K00424; EC 7.1.1.7]
* G5C33_08770: TolC family protein [K12340]
* G5C33_13160: TolC family outer membrane protein [K12340]
* G5C33_06790: polysaccharide export protein [K01991]
* G5C33_06925: polysaccharide export protein [K01991]
* G5C33_13475: polysaccharide export protein [K01991]
* G5C33_05515: low molecular weight phosphotyrosine protein phosphatase [K25307; EC 3.1.3.48]
* wecB (G5C33_06970): UDP-N-acetylglucosamine 2-epimerase (non-hydrolyzing) [K01791; EC 5.1.3.14]
* wecC (G5C33_06965): UDP-N-acetyl-D-mannosamine dehydrogenase [K02472; EC 1.1.1.336]
* G5C33_10715: glycoside hydrolase family 5 protein [K01179; EC 3.2.1.4]
* G5C33_03790: sigma-70 family RNA polymerase sigma factor [K23514]
* G5C33_03795: FecR family protein [K07165]
* G5C33_04230: DUF4880 domain-containing protein [K07165]
* G5C33_07190: DUF4880 domain-containing protein [K07165]
* G5C33_16535: Hpt domain-containing protein [K20976]
* G5C33_02180: flagellar biosynthesis anti-sigma factor FlgM [K02398]

Compounds on the reference map, across all species:
Oxygen; Orthophosphate; L-Glutamate; D-Glucose; Manganese; Oxaloacetate; Zinc cation; Succinate; L-Aspartate; L-Glutamine; Copper; Nitrite; D-Glucose 6-phosphate; Fumarate; (S)-Malate; Citrate; Acetoacetate; CO; Potassium cation; Nitrate; Hydrogen; Nickel; Magnesium cation; Ubiquinone; Nitric oxide; L-Noradrenaline; Nitrogen; L-Adrenaline; Menaquinone; L-Fucose; Trimethylamine N-oxide; Bacitracin; Tetrathionate; (3R)-3-Hydroxydodecanoyl-[acyl-carrier protein]; 2-Demethylmenaquinone; Fe-enterobactin; Vancomycin; Lead; Polymyxin B; N-(3-(S)-Hydroxybutyryl)homoserine lactone; 3-Hydroxy-palmitic acid methyl ester; Ramoplanin A2; Colistin sulfate; Fe3+; AI-2; 3',5'-Cyclic diGMP; CAI-1; 12-Methyltetradecanoic acid; cis-11-Methyl-2-dodecenoic acid; AIP-1; CSP; AIP-2; AIP-3; AIP-4; AgrD1 peptide

Related pathways:
* Oxidative phosphorylation; Peptidoglycan biosynthesis; Nitrogen metabolism; Bacterial chemotaxis; Flagellar assembly; Bacterial secretion system
